Gluconeogenesis in Acinetobacter vivianii

Class: Carbohydrate biosynthesis. Proteins placed by automatic annotation (unreviewed entries).

Member: phosphoenolpyruvate carboxykinase (GTP) (EC 4.1.1.32). Genes: pckG (F892_02770, N9Q162)
  oxaloacetate + GTP = phosphoenolpyruvate + GDP + CO2 [RHEA:10388]
Member: pyruvate, water dikinase (EC 2.7.9.2). Genes: F892_01263 (N8UXA8)
  pyruvate + ATP + H2O = phosphoenolpyruvate + AMP + phosphate + 2 H(+) [RHEA:11364]
Member: glucose-6-phosphate isomerase (EC 5.3.1.9). Genes: pgi (F892_00612, N9QC30)
  alpha-D-glucose 6-phosphate = beta-D-fructose 6-phosphate [RHEA:11816]
Member: triose-phosphate isomerase (EC 5.3.1.1). Genes: tpiA (F892_00370, N8UT43)
  D-glyceraldehyde 3-phosphate = dihydroxyacetone phosphate [RHEA:18585]
Member: pyruvate carboxylase (EC 6.4.1.1). Genes: F892_01802 (N9Q847)
  hydrogencarbonate + pyruvate + ATP = oxaloacetate + ADP + phosphate + H(+) [RHEA:20844]
